A KEGG organism pathway
Organism: Corynebacterium genitalium (Prokaryotes > Bacteria > Actinomycetota > Corynebacterium)
Projected from a reference pathway through KEGG orthologs, so not all of it need apply to this organism.

Genes
rnc (KBP53_07430): (GenBank) ribonuclease III [K03685; EC 3.1.26.3]
orn (KBP53_09020): (GenBank) oligoribonuclease [K13288; EC 3.1.-.-]

The pathway described above: Ribosome biogenesis in eukaryotes - Corynebacterium genitalium
KEGG pathway cgp03008
Class: Genetic Information Processing > Translation

Ribosomes are the cellular factories responsible for making proteins. In eukaryotes, ribosome biogenesis involves the production and correct assembly of four rRNAs and about 80 ribosomal proteins. It requires hundreds of factors not present in the mature particle. In the absence of these proteins, ribosome biogenesis is stalled and cell growth is terminated even under optimal growth conditions. The primary pre-rRNA transcript is assembled into the 90S pre-ribosome, which contains both 40S and 60S assembly factors. Within this complex, the pre-rRNA is cleaved. pre-60S ribosomes are subjected to several sequential processing steps in the nucleoplasm involving numerous assembly intermediates before it is exported to the cytoplasm and matured into the 60S ribosomal subunit. The pre-40S ribosome is matured to the small ribosomal subunit in the cytoplasm by cleavage.
